Carbohydrate-active enzymes of one genome, by CAZy family (locus or protein name [GenBank protein]).
Glycoside Hydrolases (GH) in 4 proteins; GlycosylTransferases (GT) in 29 proteins; Carbohydrate Esterases (CE) in 1 proteins; Carbohydrate-Binding Modules (CBM) in 1 proteins

GH23 (1): C730_03340 [AFV45052.1]
GH23+CBM50 (1): C730_08145 [AFV45982.1]
GH24 (1): C730_01720 (fragment) [AFV44750.1]
GH33 (1): C730_02995 [AFV44985.1]
GT2 (1): C730_00500 [AFV44510.1]
GT4 (1): C730_02145 [AFV44831.1]
GT8 (6): C730_05700 [AFV45503.1]; C730_00795 [AFV44569.1]; C730_07330 [AFV45825.1]; C730_08175 [AFV45988.1]; C730_01040 (fragment) [AFV44618.1]; C730_01045 (fragment) [AFV44619.1]
GT9 (4): C730_06645 [AFV45690.1]; C730_01410 [AFV44690.1]; C730_02455 [AFV44883.1]; C730_06170 [AFV45595.1]
GT10 (2): C730_01925 [AFV44787.1]; C730_03370 [AFV45058.1]
GT11 (2): C730_00460 (fragment) [AFV44502.1]; C730_00455 (fragment) [AFV44501.1]
GT19 (1): C730_04450 [AFV45265.1]
GT25 (3): C730_04135 [AFV45203.1]; C730_04240 [AFV45224.1]; C730_03205 (fragment) [AFV45025.1]
GT28 (1): C730_05965 (MurG) [AFV45554.1]
GT30 (1): C730_04930 [AFV45357.1]
GT51 (1): C730_03090 [AFV45004.1]
GT82 (1): C730_01095 [AFV44629.1]
GT119 (2): C730_03830 [AFV45144.1]; C730_08085 [AFV45970.1]
GT121 (1): C730_05375 [AFV45438.1]
GTnc (2): C730_06640 [AFV45689.1]; C730_01650 (fragment) [AFV44738.1]
CE11 (1): C730_05440 (LpxC) [AFV45451.1]

Together, these records describe Helicobacter pylori Rif2.